Organism: Asticcacaulis taihuensis. Proteins placed by automatic annotation (unreviewed entries).

Sub-pathway: L-threonine from L-aspartate
Step 1 of 5: aspartate kinase (EC 2.7.2.4). Genes: SAMN02927928_1860 (A0A1G4RF81)
  L-aspartate + ATP = 4-phospho-L-aspartate + ADP [RHEA:23776]
Step 2 of 5: aspartate-semialdehyde dehydrogenase (EC 1.2.1.11). Genes: asd (SAMN02927928_1795, A0A1G4RD40), asd (SAMN02927928_3234, A0A1G4T418)
  L-aspartate 4-semialdehyde + phosphate + NADP(+) = 4-phospho-L-aspartate + NADPH + H(+) [RHEA:24284]
Step 4 of 5: homoserine kinase (EC 2.7.1.39). Genes: thrB (SAMN02927928_3155, A0A1G4T2E9)
  L-homoserine + ATP = O-phospho-L-homoserine + ADP + H(+) [RHEA:13985]
Step 5 of 5: threonine synthase (EC 4.2.3.1). Genes: SAMN02927928_3157 (A0A1G4T1T6)
  O-phospho-L-homoserine + H2O = L-threonine + phosphate [RHEA:10840]

Not placed at a step:
Other members. Genes: SAMN02927928_3557 (A0A1G4TGR5)

Pathway: L-threonine biosynthesis (amino-acid biosynthesis) in Asticcacaulis taihuensis.
